Nucleotide Metabolism in Salinihabitans flavidus DSM 27842
Subsystem of EMBL GEMs Salinihabitans flavidus DSM 27842, a genome-scale metabolic model of Salinihabitans flavidus DSM 27842. It holds 3 reactions and 4 genes.
The model file names no subsystems; reactions are grouped by the subsystem or pathway that their identifiers have in BiGG, VMH, KEGG or MetaCyc, so a group may be only a fragment of its pathway.

1. Adenylate kinase (Inorganic triphosphate), EC 2.7.4.3
   AMP + Inorganic triphosphate <-> ADP + Diphosphate  (cytosol)
   Genes: WP_093116445.1 or WP_093120278.1

2. CMP deaminase, EC 3.5.4.12
   CMP + H+ + H2O -> Ammonium + UMP  (cytosol)
   Genes: WP_093120533.1

3. CTP synthase  NH3, EC 6.3.4.2
   ATP + Ammonium + UTP -> ADP + CTP + 2 H+ + Phosphate  (cytosol)
   Genes: WP_093117524.1